Urea degradation in Rhizobium grahamii CCGE 502

Class: Nitrogen metabolism. Proteins placed by automatic annotation (unreviewed entries).

Sub-pathway: CO(2) and NH(3) from urea (urease route)
Step 1 of 1: urease (EC 3.5.1.5). Genes: ureC (RGCCGE502_14525, S3HEK9), ureA (RGCCGE502_14550, S3HEL3), ureB (RGCCGE502_14540, S3HGS6)
  urea + 2 H2O + H(+) = hydrogencarbonate + 2 NH4(+) [RHEA:20557]
